A KEGG organism pathway
Organism: Corynebacterium sphenisci (Prokaryotes > Bacteria > Actinomycetota > Corynebacterium)
Derived from the reference map by orthology, which does not show that the pathway is active here.

## Reaction sequence 1
Step 1: Propanoyl-CoA => (S)-Methylmalonyl-CoA. ATP + Propanoyl-CoA + HCO3- <=> ADP + Orthophosphate + (S)-Methylmalonyl-CoA (R01859, EC 6.4.1.3). Catalysed by acetyl-CoA/propionyl-CoA/long-chain acyl-CoA carboxylase, biotin carboxylase, biotin carboxyl carrier protein: CSPHI_09655; propionyl-CoA/long-chain acyl-CoA carboxylase carboxyl transferase subunit: CSPHI_09635; acyl-CoA carboxylase epsilon subunit: CSPHI_09640.
Step 2: (S)-Methylmalonyl-CoA <=> (R)-Methylmalonyl-CoA. (R)-Methylmalonyl-CoA <=> (S)-Methylmalonyl-CoA (R02765, EC 5.1.99.1). Catalysed by methylmalonyl-CoA/ethylmalonyl-CoA epimerase: CSPHI_04410.
Step 3: (R)-Methylmalonyl-CoA <=> Succinyl-CoA (R00833, EC 5.4.99.2). Catalysed by methylmalonyl-CoA mutase: CSPHI_06580, CSPHI_06585.

## Further reactions
* Propanoyl-CoA <=> Propenoyl-CoA. Propanoyl-CoA + Oxygen <=> Propenoyl-CoA + Hydrogen peroxide (R12356, EC 1.3.3.6). Catalysed by acyl-CoA oxidase: CSPHI_00300.
* Propenoyl-CoA <=> 3-Hydroxypropionyl-CoA. 3-Hydroxypropionyl-CoA <=> Propenoyl-CoA + H2O (R03045, EC 4.2.1.17). Catalysed by enoyl-CoA hydratase: CSPHI_09915; 3-hydroxyacyl-CoA dehydrogenase / enoyl-CoA hydratase / 3-hydroxybutyryl-CoA epimerase: CSPHI_11510.
* 2-Methylcitrate => (Z)-But-2-ene-1,2,3-tricarboxylate. 2-Methylcitrate <=> (Z)-But-2-ene-1,2,3-tricarboxylate + H2O (R04424, EC 4.2.1.79). Catalysed by 2-methylcitrate dehydratase: CSPHI_04620.
* (Z)-But-2-ene-1,2,3-tricarboxylate <=> (2S,3R)-3-Hydroxybutane-1,2,3-tricarboxylate. (2S,3R)-3-Hydroxybutane-1,2,3-tricarboxylate <=> (Z)-But-2-ene-1,2,3-tricarboxylate + H2O (R04425, EC 4.2.1.99). Catalysed by aconitate hydratase A / 2-methylisocitrate dehydratase: acnA (CSPHI_06515).
* (2S,3R)-3-Hydroxybutane-1,2,3-tricarboxylate <=> Succinate. (2S,3R)-3-Hydroxybutane-1,2,3-tricarboxylate <=> Pyruvate + Succinate (R00409, EC 4.1.3.30). Catalysed by isocitrate/methylisocitrate lyase: CSPHI_00995.
* Propanoyl phosphate <=> Propanoyl-CoA. Propanoyl-CoA + Orthophosphate <=> Propanoyl phosphate + CoA (R00921, EC 2.3.1.8). Catalysed by phosphate acetyltransferase: CSPHI_11045.
* Enzyme N6-(dihydrolipoyl)lysine => Enzyme N6-(lipoyl)lysine. Enzyme N6-(dihydrolipoyl)lysine + NAD+ <=> Enzyme N6-(lipoyl)lysine + NADH + H+ (R07618, EC 1.8.1.4). Catalysed by dihydrolipoyl dehydrogenase: CSPHI_00975.
* Propanoate <=> Propanoyl phosphate. ATP + Propanoate <=> ADP + Propanoyl phosphate (R01353, EC 2.7.2.1). Catalysed by acetate kinase: CSPHI_11040.
* beta-Alanine <=> 3-Oxopropanoate. beta-Alanine + 2-Oxoglutarate <=> 3-Oxopropanoate + L-Glutamate (R00908, EC 2.6.1.19). Catalysed by 4-aminobutyrate aminotransferase / (S)-3-amino-2-methylpropionate transaminase / 5-aminovalerate transaminase: CSPHI_11295.
* Acetyl-CoA => Malonyl-CoA. ATP + Acetyl-CoA + HCO3- <=> ADP + Orthophosphate + Malonyl-CoA (R00742, EC 6.4.1.2). Catalysed by acetyl-CoA/propionyl-CoA/long-chain acyl-CoA carboxylase, biotin carboxylase, biotin carboxyl carrier protein: CSPHI_09655.
* 2-Hydroxybutanoic acid <=> 2-Oxobutanoate. 2-Hydroxybutanoic acid + NAD+ <=> 2-Oxobutanoate + NADH + H+ (R01000, EC 1.1.1.27). Catalysed by L-lactate dehydrogenase: ldh (CSPHI_11815).

This pathway is Propanoate metabolism - Corynebacterium sphenisci.
KEGG pathway csph00640
Class: Metabolism > Carbohydrate metabolism

## Modules complete in this genome
* Propanoyl-CoA metabolism, propanoyl-CoA => succinyl-CoA (M00741)
